# RNA processing > RNA modification > mRNA methylation > N6-methylated AMP degradation

Organism: Triticum aestivum
Source: MapMan bin assignment (PLAZA 5.0)

RNA processing > RNA modification > mRNA methylation > N6-methylated AMP degradation > N6-methylated-AMP deaminase (MAPDA/ADAL) (6):
- LOC123051722 (N6-mAMP deaminase)
- LOC123051721 (N6-mAMP deaminase-like)
- LOC123187634 (N6-mAMP deaminase)
- LOC123043847 (N6-mAMP deaminase)
- LOC123048820 (N6-mAMP deaminase)
- LOC123187633 (N6-mAMP deaminase)

Identifier: 16.5.8.4
Parent bin: RNA processing > RNA modification > mRNA methylation
Child terms with annotated genes: RNA processing > RNA modification > mRNA methylation > N6-methylated AMP degradation > N6-methylated-AMP deaminase (MAPDA/ADAL) (6)
